Purine metabolism in unclassified Fusobacterium (metagenomic species pangenome msp_1044)
Subsystem of Gut microbiome atlas model msp_1044, a genome-scale metabolic model of unclassified Fusobacterium (metagenomic species pangenome msp_1044). It holds 61 reactions.
The model file names no subsystems; reactions are grouped by the subsystem or pathway that their identifiers have in BiGG, VMH, KEGG or MetaCyc, so a group may be only a fragment of its pathway.

1. ATP phosphohydrolase (protein-secreting), EC 3.6.1.3, 3.6.1.5, 3.6.1.8, 3.6.1.15, 3.6.3.1, 3.6.3.2, 3.6.3.3, 3.6.3.4, 3.6.3.5, 3.6.3.6, 3.6.3.7, 3.6.3.8, 3.6.3.9, 3.6.3.10, 3.6.3.11, 3.6.3.12, 3.6.3.14, 3.6.3.15, 3.6.3.16, 3.6.3.17, 3.6.3.18, 3.6.3.19, 3.6.3.20, 3.6.3.21, 3.6.3.22, 3.6.3.23, 3.6.3.24, 3.6.3.25, 3.6.3.26, 3.6.3.27, 3.6.3.28, 3.6.3.29, 3.6.3.30, 3.6.3.31, 3.6.3.32, 3.6.3.33, 3.6.3.34, 3.6.3.35, 3.6.3.36, 3.6.3.37, 3.6.3.38, 3.6.3.39, 3.6.3.40, 3.6.3.41, 3.6.3.42, 3.6.3.43, 3.6.3.44, 3.6.3.46, 3.6.3.47, 3.6.3.48, 3.6.3.49, 3.6.3.50, 3.6.3.51, 3.6.3.52, 3.6.3.53, 3.6.4.1, 3.6.4.2, 3.6.4.3, 3.6.4.4, 3.6.4.5, 3.6.4.6, 3.6.4.7, 3.6.4.8, 3.6.4.9, 3.6.4.10, 3.6.4.11, 3.6.1.-
   H2O + ATP => ADP + Phosphate + H+  (cytosol)

2. ATP:AMP phosphotransferase, EC 2.7.4.3
   ATP + AMP <=> 2 ADP  (cytosol)

3. ATP:carbamate phosphotransferase, EC 2.7.2.2
   ATP + CO2 + NH3 <=> ADP + H+ + Carbamoylphosphate  (cytosol)

4. Adenosine 5'-monophosphate phosphohydrolase, EC 3.1.3.5, 3.1.3.5
   H2O + AMP => Phosphate + H+ + Adenosine  (cytosol)

5. Adenosine aminohydrolase, EC 3.5.4.4
   H2O + H+ + Adenosine => NH3 + Inosine  (cytosol)

6. inosine:orthophosphate ribosyltransferase, EC 2.4.2.1, 2.4.2.15
   Phosphate + H+ + Inosine <=> HYXN + Ribose 1-phosphate  (cytosol)

7. IMP:pyrophosphate phosphoribosyltransferase, EC 2.4.2.8
   PRPP + HYXN => PPi + IMP  (cytosol)

8. Inosine 5'-monophosphate phosphohydrolase, EC 3.1.3.5, 3.1.3.5
   H2O + IMP => Phosphate + H+ + Inosine  (cytosol)

9. IMP 1,2-hydrolase (decyclizing), EC 3.5.4.10
   H2O + IMP <=> FAICAR  (cytosol)

10. IMP:NAD+ oxidoreductase, EC 1.1.1.205
   H2O + NAD + IMP <=> NADH + H+ + XMP  (cytosol)

11. Xanthosine-5'-phosphate:ammonia ligase (AMP-forming), EC 6.3.4.1, 6.3.5.2
   ATP + NH3 + XMP <=> PPi + AMP + H+ + GMP  (cytosol)

12. ATP:(d)GMP phosphotransferase, EC 2.7.4.8
   ATP + GMP <=> ADP + GDP  (cytosol)

13. Guanosine 5'-monophosphate phosphohydrolase, EC 3.1.3.5, 3.1.3.5
   H2O + GMP => Phosphate + H+ + Guanosine  (cytosol)

14. guanosine:orthophosphate ribosyltransferase, EC 2.4.2.1, 2.4.2.15
   Phosphate + H+ + Guanosine <=> Guanine + Ribose 1-phosphate  (cytosol)

15. GMP:pyrophosphate phosphoribosyltransferase, EC 2.4.2.7, 2.4.2.8, 2.4.2.22
   PRPP + Guanine => PPi + GMP  (cytosol)

16. Guanine aminohydrolase, EC 3.5.4.3
   H2O + H+ + Guanine => NH3 + XAN  (cytosol)

17. Xanthine:NAD+ oxidoreductase, EC 1.17.1.4, 1.1.1.204
   H2O + NAD + HYXN <=> NADH + H+ + XAN  (cytosol)

18. xanthine:NAD+ oxidoreductase, EC 1.17.1.4, 1.1.1.204
   H2O + NAD + XAN => NADH + H+ + Urate  (cytosol)

19. XMP:pyrophosphate phosphoribosyltransferase, EC 2.4.2.22, 2.4.2.8
   PRPP + XAN => PPi + XMP  (cytosol)

20. Xanthosine-5'-phosphate:L-glutamine amido-ligase (AMP-forming), EC 6.3.5.2
   H2O + ATP + L-Glutamine + XMP => PPi + AMP + L-Glutamate + H+ + GMP  (cytosol)

21. Xanthosine 5'-phosphate phosphohydrolase, EC 3.1.3.5, 3.1.3.5
   H2O + XMP => Phosphate + H+ + Xanthosine  (cytosol)

22. Xanthosine:orthophosphate ribosyltransferase, EC 2.4.2.1
   Phosphate + H+ + Xanthosine <=> XAN + Ribose 1-phosphate  (cytosol)

23. Adenosine:orthophosphate ribosyltransferase, EC 2.4.2.1
   Phosphate + H+ + Adenosine <=> Adenine + Ribose 1-phosphate  (cytosol)

24. AMP:pyrophosphate phosphoribosyltransferase, EC 2.4.2.7, 2.4.2.8
   PRPP + Adenine => PPi + AMP  (cytosol)

25. Deoxyadenosine:orthophosphate ribosyltransferase, EC 2.4.2.1, 2.4.2.4
   Phosphate + H+ + Deoxyadenosine <=> Adenine + deoxyribose-1-phosphate  (cytosol)

26. Deoxyguanosine:orthophosphate ribosyltransferase, EC 2.4.2.1, 2.4.2.4
   Phosphate + H+ + Deoxyguanosine <=> Guanine + deoxyribose-1-phosphate  (cytosol)

27. Deoxyinosine:orthophosphate ribosyltransferase, EC 2.4.2.1, 2.4.2.4
   Phosphate + H+ + Deoxyinosine <=> HYXN + deoxyribose-1-phosphate  (cytosol)

28. IMP:L-aspartate ligase (GDP-forming), EC 6.3.4.4
   GTP + L-Aspartate + IMP <=> Phosphate + GDP + 2 H+ + Adenylosuccinate  (cytosol)

29. N6-(1,2-Dicarboxyethyl)AMP AMP-lyase, EC 4.3.2.2
   Adenylosuccinate <=> AMP + Fumarate  (cytosol)

30. 1-(5'-Phosphoribosyl)-5-amino-4-(N-succinocarboxamide)-imidazole, EC 4.3.2.2
   SAICAR <=> Fumarate + AICAR  (cytosol)

31. 10-Formyltetrahydrofolate:5'-phosphoribosyl-5-amino-4-, EC 2.1.2.3
   10-Formyltetrahydrofolate + AICAR => Tetrahydrofolate + FAICAR  (cytosol)

32. Guanosine 5'-triphosphate pyrophosphohydrolase, EC 3.6.1.8, 3.6.1.19
   H2O + GTP => PPi + GMP  (cytosol)

33. ATP:GTP 3'-pyrophosphotransferase, EC 2.7.6.5
   ATP + GTP => AMP + Guanosine 5'-triphosphate,3'-diphosphate  (cytosol)

34. Guanosine 3'-diphosphate 5'-triphosphate 5'-phosphohydrolase, EC 3.6.1.11, 3.6.1.40
   H2O + Guanosine 5'-triphosphate,3'-diphosphate => Phosphate + H+ + Guanosine 3',5'-bis(diphosphate)  (cytosol)

35. Guanosine-3',5'-bis(diphosphate) 3'-pyrophosphohydrolase, EC 3.1.7.2
   H2O + Guanosine 3',5'-bis(diphosphate) => PPi + GDP  (cytosol)

36. GTP:pyruvate O2-phosphotransferase, EC 2.7.1.40
   GDP + Phosphoenolpyruvate => Pyruvate + GTP  (cytosol)

37. Inosine 5'-triphosphate pyrophosphohydrolase, EC 3.6.1.8, 3.6.1.19
   H2O + ITP => PPi + IMP  (cytosol)

38. ADPribose ribophosphohydrolase, EC 3.6.1.13
   H2O + ADPribose => AMP + ribose-5-phosphate  (cytosol)

39. 5-Phosphoribosylamine:pyrophosphate phosphoribosyltransferase, EC 2.4.2.14
   H2O + L-Glutamine + PRPP => PPi + L-Glutamate + 5-Phosphoribosylamine  (cytosol)

40. 5-Phospho-D-ribosylamine:glycine ligase (ADP-forming), EC 6.3.4.13
   ATP + Glycine + 5-Phosphoribosylamine => ADP + Phosphate + H+ + GAR  (cytosol)

41. 10-Formyltetrahydrofolate:5'-phosphoribosylglycinamide, EC 2.1.2.2
   10-Formyltetrahydrofolate + GAR => H+ + Tetrahydrofolate + N-Formyl-GAR  (cytosol)

42. 5'-Phosphoribosylformylglycinamide:L-glutamine amido-ligase, EC 6.3.5.3
   H2O + ATP + L-Glutamine + N-Formyl-GAR => ADP + Phosphate + L-Glutamate + H+ + 5'-Phosphoribosylformylglycinamidine  (cytosol)

43. 2-(Formamido)-N1-(5-phosphoribosyl)acetamidine cyclo-ligase, EC 6.3.3.1
   ATP + 5'-Phosphoribosylformylglycinamidine <=> ADP + Phosphate + H+ + AIR  (cytosol)

44. 5-amino-1-(5-phospho-D-ribosyl)imidazole:carbon-dioxide ligase, EC 6.3.4.18
   ATP + H2CO3 + AIR => ADP + Phosphate + 2 H+ + 5-phosphoribosyl-5-carboxyaminoimidazole  (cytosol)

45. allantoate amidinohydrolase (decarboxylating), EC 3.5.3.9
   H2O + 2 H+ + Allantoate => CO2 + NH3 + Ureidoglycine  (cytosol)

46. Deoxyadenosine aminohydrolase, EC 3.5.4.4
   H2O + H+ + Deoxyadenosine => NH3 + Deoxyinosine  (cytosol)

47. XTP pyrophosphohydrolase, EC 3.6.1.19
   H2O + XTP => PPi + XMP  (cytosol)

48. 2'-Deoxyinosine-5'-triphosphate pyrophosphohydrolase, EC 3.6.1.19
   H2O + dITP => PPi + dIMP  (cytosol)

49. 1-(5'-Phosphoribosyl)-5-amino-4-imidazolecarboxamide:pyrophosphate, EC 2.4.2.7
   PRPP + 5-Amino-4-imidazolecarboxyamide => PPi + AICAR  (cytosol)

50. 1-(5-Phosphoribosyl)-5-amino-4-carboxyimidazole:L-aspartate ligase, EC 6.3.2.6
   ATP + L-Aspartate + 5'-Phosphoribosyl-4-carboxy-5-aminoimidazole => ADP + Phosphate + 2 H+ + SAICAR  (cytosol)

51. 5-carboxyamino-1-(5-phospho-D-ribosyl)imidazole carboxymutase, EC 5.4.99.18
   5'-Phosphoribosyl-4-carboxy-5-aminoimidazole => H+ + 5-phosphoribosyl-5-carboxyaminoimidazole  (cytosol)

52. Ribonucleotide reductase: GDP, EC 1.17.4.1
   GDP + trdrd => H2O + dGDP + trdox  (cytosol)

53. dATP:pyruvate O2-phosphotransferase, EC 2.7.1.40
   Phosphoenolpyruvate + dGDP => Pyruvate + dGTP  (cytosol)

54. 2'-Deoxyguanosine 5'-triphosphate pyrophosphohydrolase, EC 3.6.1.19
   H2O + dGTP => PPi + dGMP  (cytosol)

55. 2'-Deoxyguanosine 5'-monophosphate phosphohydrolase, EC 3.1.3.5, 3.1.3.5
   H2O + dGMP => Phosphate + H+ + Deoxyguanosine  (cytosol)

56. dGTP triphosphohydrolase, EC 3.1.5.1
   H+ + Deoxyguanosine + Triphosphate => H2O + dGTP  (cytosol)

57. ATP:(d)GMP phosphotransferase, EC 2.7.4.12, 2.7.4.8
   ATP + dGMP <=> ADP + dGDP  (cytosol)

58. Ribonucleotide reductase: GTP, EC 1.17.4.2
   GTP + trdrd => H2O + dGTP + trdox  (cytosol)

59. Ureidoglycolate amidohydrolase (decarboxylating), EC 3.5.3.19
   H2O + 2 H+ + Ureidoglycolate <=> CO2 + 2 NH3 + Glyoxalate  (cytosol)

60. (S)-Ureidoglycolate:NAD+ oxidoreductase, EC 1.1.1.154
   NADH + H+ + Oxalurate => NAD + Ureidoglycolate  (cytosol)

61. (S)-Ureidoglycolate:NADP+ oxidoreductase, EC 1.1.1.154
   NADP + Ureidoglycolate <=> NADPH + H+ + Oxalurate  (cytosol)